# Fatty acid biosynthesis - Phaeobacter porticola
KEGG pathway php00061
Organism: Phaeobacter porticola (Prokaryotes > Bacteria > Alphaproteobacteria > Phaeobacter)
Genes are placed on KEGG's reference pathway by orthology. The organism may not use every step.
Class: Metabolism > Lipid metabolism

[Fatty acid biosynthesis, elongation (module M00083, complete in this genome)]
1. Acetyl-[acyl-carrier protein] + Malonyl-[acyl-carrier protein] => Acetoacetyl-[acp]. Acetyl-[acyl-carrier protein] + Malonyl-[acyl-carrier protein] <=> Acetoacetyl-[acp] + CO2 + Acyl-carrier protein (R04355, EC 2.3.1.179, 2.3.1.41). Catalysed by 3-oxoacyl-[acyl-carrier-protein] synthase I: fabB (PhaeoP97_02890); 3-oxoacyl-[acyl-carrier-protein] synthase II: fabF2 (PhaeoP97_01801).
2. Acetoacetyl-[acp] <=> (3R)-3-Hydroxybutanoyl-[acyl-carrier protein]. (3R)-3-Hydroxybutanoyl-[acyl-carrier protein] + NADP+ <=> Acetoacetyl-[acp] + NADPH + H+ (R04533, EC 1.1.1.100). Catalysed by 3-oxoacyl-[acyl-carrier protein] reductase: PhaeoP97_00084, PhaeoP97_01037, fabG (PhaeoP97_01805).
3. (3R)-3-Hydroxybutanoyl-[acyl-carrier protein] <=> But-2-enoyl-[acyl-carrier protein]. (3R)-3-Hydroxybutanoyl-[acyl-carrier protein] <=> But-2-enoyl-[acyl-carrier protein] + H2O (R04428, EC 4.2.1.59). Catalysed by 3-hydroxyacyl-[acyl-carrier protein] dehydratase / trans-2-decenoyl-[acyl-carrier protein] isomerase: fabA (PhaeoP97_02889); 3-hydroxyacyl-[acyl-carrier-protein] dehydratase: fabZ (PhaeoP97_01426).
4. But-2-enoyl-[acyl-carrier protein] <=> Butyryl-[acp]. Butyryl-[acp] + NAD+ <=> But-2-enoyl-[acyl-carrier protein] + NADH + H+ (R04429, EC 1.3.1.9). Catalysed by enoyl-[acyl-carrier protein] reductase I: fabI2 (PhaeoP97_01688), fabI1 (PhaeoP97_02891). Alternatively: Butyryl-[acp] + NADP+ <=> But-2-enoyl-[acyl-carrier protein] + NADPH + H+ (R04430, EC 1.3.1.10). Catalysed by enoyl-[acyl-carrier protein] reductase I: fabI2, fabI1.
5. Butyryl-[acp] + Malonyl-[acyl-carrier protein] => 3-Oxohexanoyl-[acp]. Butyryl-[acp] + Malonyl-[acyl-carrier protein] <=> 3-Oxohexanoyl-[acp] + CO2 + Acyl-carrier protein (R04952, EC 2.3.1.179, 2.3.1.41). Catalysed by 3-oxoacyl-[acyl-carrier-protein] synthase I: fabB; 3-oxoacyl-[acyl-carrier-protein] synthase II: fabF2.
6. 3-Oxohexanoyl-[acp] <=> (3R)-3-Hydroxyhexanoyl-[acyl-carrier protein]. (3R)-3-Hydroxyhexanoyl-[acyl-carrier protein] + NADP+ <=> 3-Oxohexanoyl-[acp] + NADPH + H+ (R04953, EC 1.1.1.100). Catalysed by 3-oxoacyl-[acyl-carrier protein] reductase: PhaeoP97_00084, PhaeoP97_01037, fabG.
7. (3R)-3-Hydroxyhexanoyl-[acyl-carrier protein] <=> trans-Hex-2-enoyl-[acp]. (3R)-3-Hydroxyhexanoyl-[acyl-carrier protein] <=> trans-Hex-2-enoyl-[acp] + H2O (R04954, EC 4.2.1.59). Catalysed by 3-hydroxyacyl-[acyl-carrier protein] dehydratase / trans-2-decenoyl-[acyl-carrier protein] isomerase: fabA; 3-hydroxyacyl-[acyl-carrier-protein] dehydratase: fabZ.
8. trans-Hex-2-enoyl-[acp] <=> Hexanoyl-[acp]. Hexanoyl-[acp] + NAD+ <=> trans-Hex-2-enoyl-[acp] + NADH + H+ (R04955, EC 1.3.1.9). Catalysed by enoyl-[acyl-carrier protein] reductase I: fabI2, fabI1. Alternatively: Hexanoyl-[acp] + NADP+ <=> trans-Hex-2-enoyl-[acp] + NADPH + H+ (R04956, EC 1.3.1.10). Catalysed by enoyl-[acyl-carrier protein] reductase I: fabI2, fabI1.
9. Hexanoyl-[acp] + Malonyl-[acyl-carrier protein] => 3-Oxooctanoyl-[acp]. Hexanoyl-[acp] + Malonyl-[acyl-carrier protein] <=> 3-Oxooctanoyl-[acp] + CO2 + Acyl-carrier protein (R04957, EC 2.3.1.179, 2.3.1.41). Catalysed by 3-oxoacyl-[acyl-carrier-protein] synthase I: fabB; 3-oxoacyl-[acyl-carrier-protein] synthase II: fabF2.
10. 3-Oxooctanoyl-[acp] <=> (3R)-3-Hydroxyoctanoyl-[acyl-carrier protein]. (3R)-3-Hydroxyoctanoyl-[acyl-carrier protein] + NADP+ <=> 3-Oxooctanoyl-[acp] + NADPH + H+ (R04536, EC 1.1.1.100). Catalysed by 3-oxoacyl-[acyl-carrier protein] reductase: PhaeoP97_00084, PhaeoP97_01037, fabG.
11. (3R)-3-Hydroxyoctanoyl-[acyl-carrier protein] <=> trans-Oct-2-enoyl-[acp]. (3R)-3-Hydroxyoctanoyl-[acyl-carrier protein] <=> trans-Oct-2-enoyl-[acp] + H2O (R04537, EC 4.2.1.59). Catalysed by 3-hydroxyacyl-[acyl-carrier protein] dehydratase / trans-2-decenoyl-[acyl-carrier protein] isomerase: fabA; 3-hydroxyacyl-[acyl-carrier-protein] dehydratase: fabZ.
12. trans-Oct-2-enoyl-[acp] <=> Octanoyl-[acp]. Octanoyl-[acp] + NAD+ <=> trans-Oct-2-enoyl-[acp] + NADH + H+ (R04958, EC 1.3.1.9). Catalysed by enoyl-[acyl-carrier protein] reductase I: fabI2, fabI1. Alternatively: Octanoyl-[acp] + NADP+ <=> trans-Oct-2-enoyl-[acp] + NADPH + H+ (R04959, EC 1.3.1.10). Catalysed by enoyl-[acyl-carrier protein] reductase I: fabI2, fabI1.
13. Octanoyl-[acp] + Malonyl-[acyl-carrier protein] => 3-Oxodecanoyl-[acp]. Octanoyl-[acp] + Malonyl-[acyl-carrier protein] <=> 3-Oxodecanoyl-[acp] + CO2 + Acyl-carrier protein (R04960, EC 2.3.1.179, 2.3.1.41). Catalysed by 3-oxoacyl-[acyl-carrier-protein] synthase I: fabB; 3-oxoacyl-[acyl-carrier-protein] synthase II: fabF2.
14. 3-Oxodecanoyl-[acp] <=> (3R)-3-Hydroxydecanoyl-[acyl-carrier protein]. (3R)-3-Hydroxydecanoyl-[acyl-carrier protein] + NADP+ <=> 3-Oxodecanoyl-[acp] + NADPH (R04534, EC 1.1.1.100). Catalysed by 3-oxoacyl-[acyl-carrier protein] reductase: PhaeoP97_00084, PhaeoP97_01037, fabG.
15. (3R)-3-Hydroxydecanoyl-[acyl-carrier protein] <=> trans-Dec-2-enoyl-[acp]. (3R)-3-Hydroxydecanoyl-[acyl-carrier protein] <=> trans-Dec-2-enoyl-[acp] + H2O (R04535, EC 4.2.1.59). Catalysed by 3-hydroxyacyl-[acyl-carrier protein] dehydratase / trans-2-decenoyl-[acyl-carrier protein] isomerase: fabA; 3-hydroxyacyl-[acyl-carrier-protein] dehydratase: fabZ.
16. trans-Dec-2-enoyl-[acp] <=> Decanoyl-[acp]. Decanoyl-[acp] + NAD+ <=> trans-Dec-2-enoyl-[acp] + NADH + H+ (R04961, EC 1.3.1.9). Catalysed by enoyl-[acyl-carrier protein] reductase I: fabI2, fabI1. Alternatively: Decanoyl-[acp] + NADP+ <=> trans-Dec-2-enoyl-[acp] + NADPH + H+ (R04962, EC 1.3.1.10). Catalysed by enoyl-[acyl-carrier protein] reductase I: fabI2, fabI1.
17. Decanoyl-[acp] + Malonyl-[acyl-carrier protein] => 3-Oxododecanoyl-[acp]. Decanoyl-[acp] + Malonyl-[acyl-carrier protein] <=> 3-Oxododecanoyl-[acp] + CO2 + Acyl-carrier protein (R04963, EC 2.3.1.179, 2.3.1.41). Catalysed by 3-oxoacyl-[acyl-carrier-protein] synthase I: fabB; 3-oxoacyl-[acyl-carrier-protein] synthase II: fabF2.
18. 3-Oxododecanoyl-[acp] <=> (3R)-3-Hydroxydodecanoyl-[acyl-carrier protein]. (3R)-3-Hydroxydodecanoyl-[acyl-carrier protein] + NADP+ <=> 3-Oxododecanoyl-[acp] + NADPH + H+ (R04964, EC 1.1.1.100). Catalysed by 3-oxoacyl-[acyl-carrier protein] reductase: PhaeoP97_00084, PhaeoP97_01037, fabG.
19. (3R)-3-Hydroxydodecanoyl-[acyl-carrier protein] <=> trans-Dodec-2-enoyl-[acp]. (3R)-3-Hydroxydodecanoyl-[acyl-carrier protein] <=> trans-Dodec-2-enoyl-[acp] + H2O (R04965, EC 4.2.1.59). Catalysed by 3-hydroxyacyl-[acyl-carrier protein] dehydratase / trans-2-decenoyl-[acyl-carrier protein] isomerase: fabA; 3-hydroxyacyl-[acyl-carrier-protein] dehydratase: fabZ.
20. trans-Dodec-2-enoyl-[acp] <=> Dodecanoyl-[acyl-carrier protein]. Dodecanoyl-[acyl-carrier protein] + NAD+ <=> trans-Dodec-2-enoyl-[acp] + NADH + H+ (R04724, EC 1.3.1.9). Catalysed by enoyl-[acyl-carrier protein] reductase I: fabI2, fabI1. Alternatively: Dodecanoyl-[acyl-carrier protein] + NADP+ <=> trans-Dodec-2-enoyl-[acp] + NADPH + H+ (R04725, EC 1.3.1.10). Catalysed by enoyl-[acyl-carrier protein] reductase I: fabI2, fabI1.
21. Dodecanoyl-[acyl-carrier protein] + Malonyl-[acyl-carrier protein] => 3-Oxotetradecanoyl-[acp]. Dodecanoyl-[acyl-carrier protein] + Malonyl-[acyl-carrier protein] <=> 3-Oxotetradecanoyl-[acp] + CO2 + Acyl-carrier protein (R04726, EC 2.3.1.179, 2.3.1.41). Catalysed by 3-oxoacyl-[acyl-carrier-protein] synthase I: fabB; 3-oxoacyl-[acyl-carrier-protein] synthase II: fabF2.
22. 3-Oxotetradecanoyl-[acp] <=> (3R)-3-Hydroxytetradecanoyl-[acyl-carrier protein]. (3R)-3-Hydroxytetradecanoyl-[acyl-carrier protein] + NADP+ <=> 3-Oxotetradecanoyl-[acp] + NADPH + H+ (R04566, EC 1.1.1.100). Catalysed by 3-oxoacyl-[acyl-carrier protein] reductase: PhaeoP97_00084, PhaeoP97_01037, fabG.
23. (3R)-3-Hydroxytetradecanoyl-[acyl-carrier protein] <=> trans-Tetradec-2-enoyl-[acp]. (3R)-3-Hydroxytetradecanoyl-[acyl-carrier protein] <=> trans-Tetradec-2-enoyl-[acp] + H2O (R04568, EC 4.2.1.59). Catalysed by 3-hydroxyacyl-[acyl-carrier protein] dehydratase / trans-2-decenoyl-[acyl-carrier protein] isomerase: fabA; 3-hydroxyacyl-[acyl-carrier-protein] dehydratase: fabZ.
24. trans-Tetradec-2-enoyl-[acp] <=> Tetradecanoyl-[acp]. Tetradecanoyl-[acp] + NAD+ <=> trans-Tetradec-2-enoyl-[acp] + NADH + H+ (R04966, EC 1.3.1.9). Catalysed by enoyl-[acyl-carrier protein] reductase I: fabI2, fabI1. Alternatively: Tetradecanoyl-[acp] + NADP+ <=> trans-Tetradec-2-enoyl-[acp] + NADPH + H+ (R04967, EC 1.3.1.10). Catalysed by enoyl-[acyl-carrier protein] reductase I: fabI2, fabI1.
25. Tetradecanoyl-[acp] + Malonyl-[acyl-carrier protein] => 3-Oxohexadecanoyl-[acp]. Tetradecanoyl-[acp] + Malonyl-[acyl-carrier protein] <=> 3-Oxohexadecanoyl-[acp] + CO2 + Acyl-carrier protein (R04968, EC 2.3.1.179, 2.3.1.41). Catalysed by 3-oxoacyl-[acyl-carrier-protein] synthase I: fabB; 3-oxoacyl-[acyl-carrier-protein] synthase II: fabF2.
26. 3-Oxohexadecanoyl-[acp] <=> (3R)-3-Hydroxypalmitoyl-[acyl-carrier protein]. (3R)-3-Hydroxypalmitoyl-[acyl-carrier protein] + NADP+ <=> 3-Oxohexadecanoyl-[acp] + NADPH + H+ (R04543, EC 1.1.1.100). Catalysed by 3-oxoacyl-[acyl-carrier protein] reductase: PhaeoP97_00084, PhaeoP97_01037, fabG.
27. (3R)-3-Hydroxypalmitoyl-[acyl-carrier protein] <=> trans-Hexadec-2-enoyl-[acp]. (3R)-3-Hydroxypalmitoyl-[acyl-carrier protein] <=> trans-Hexadec-2-enoyl-[acp] + H2O (R04544, EC 4.2.1.59). Catalysed by 3-hydroxyacyl-[acyl-carrier protein] dehydratase / trans-2-decenoyl-[acyl-carrier protein] isomerase: fabA; 3-hydroxyacyl-[acyl-carrier-protein] dehydratase: fabZ.
28. trans-Hexadec-2-enoyl-[acp] <=> Hexadecanoyl-[acp]. Hexadecanoyl-[acp] + NAD+ <=> trans-Hexadec-2-enoyl-[acp] + NADH + H+ (R04969, EC 1.3.1.9). Catalysed by enoyl-[acyl-carrier protein] reductase I: fabI2, fabI1. Alternatively: Hexadecanoyl-[acp] + NADP+ <=> trans-Hexadec-2-enoyl-[acp] + NADPH + H+ (R04970, EC 1.3.1.10). Catalysed by enoyl-[acyl-carrier protein] reductase I: fabI2, fabI1.

[Fatty acid biosynthesis, initiation (module M00082, complete in this genome)]
1. Acetyl-CoA <=> Malonyl-CoA. ATP + Acetyl-CoA + HCO3- <=> ADP + Orthophosphate + Malonyl-CoA (R00742, EC 6.4.1.2). Catalysed by acetyl-CoA carboxylase, biotin carboxylase subunit: accC (PhaeoP97_01256); acetyl-CoA carboxylase carboxyl transferase subunit alpha: accA (PhaeoP97_00453); acetyl-CoA carboxylase carboxyl transferase subunit beta: accD (PhaeoP97_00114); acetyl-CoA carboxylase biotin carboxyl carrier protein: PhaeoP97_01257.
2. Malonyl-CoA => Malonyl-[acyl-carrier protein]. Malonyl-CoA + Acyl-carrier protein <=> CoA + Malonyl-[acyl-carrier protein] (R01626, EC 2.3.1.39). Catalysed by [acyl-carrier-protein] S-malonyltransferase: fabD (PhaeoP97_01806), PhaeoP97_03273.
3. From the substrate of step 1: Acetyl-CoA => Acetyl-[acyl-carrier protein]. Reaction R01624. No gene is listed for this step.
4. Acetyl-[acyl-carrier protein] + Malonyl-[acyl-carrier protein] => Acetoacetyl-[acp]. Reaction R04355 (fabB, fabF2), as in step 1 of module M00083.
Alternative to steps 3-4: Acetyl-CoA + Malonyl-[acyl-carrier protein] => Acetoacetyl-[acp]. Acetyl-CoA + Malonyl-[acyl-carrier protein] <=> Acetoacetyl-[acp] + CoA + CO2 (R10707, EC 2.3.1.180). Catalysed by 3-oxoacyl-[acyl-carrier-protein] synthase III: fabH (PhaeoP97_01119), PhaeoP97_01360, PhaeoP97_01366, PhaeoP97_01370.

[Further reactions]
Hexadecanoic acid => Palmitoyl-CoA. ATP + Hexadecanoic acid + CoA <=> AMP + Palmitoyl-CoA + Diphosphate (R01280, EC 6.2.1.3). Catalysed by long-chain-fatty-acid---CoA ligase: PhaeoP97_00205, PhaeoP97_02940, PhaeoP97_03171.
Acyl-[acyl-carrier protein] + Malonyl-[acyl-carrier protein] => 3-Oxoacyl-[acyl-carrier protein]. Acyl-[acyl-carrier protein] + Malonyl-[acyl-carrier protein] <=> 3-Oxoacyl-[acyl-carrier protein] + CO2 + Acyl-carrier protein (R02768, EC 2.3.1.179, 2.3.1.41). Catalysed by 3-oxoacyl-[acyl-carrier-protein] synthase I: fabB; 3-oxoacyl-[acyl-carrier-protein] synthase II: fabF2.
3-Oxoacyl-[acyl-carrier protein] <=> (3R)-3-Hydroxyacyl-[acyl-carrier protein]. (3R)-3-Hydroxyacyl-[acyl-carrier protein] + NADP+ <=> 3-Oxoacyl-[acyl-carrier protein] + NADPH + H+ (R02767, EC 1.1.1.100). Catalysed by 3-oxoacyl-[acyl-carrier protein] reductase: PhaeoP97_00084, PhaeoP97_01037, fabG.
(3R)-3-Hydroxyacyl-[acyl-carrier protein] <=> trans-2,3-Dehydroacyl-[acyl-carrier protein]. (3R)-3-Hydroxyacyl-[acyl-carrier protein] <=> trans-2,3-Dehydroacyl-[acyl-carrier protein] + H2O (R10208, EC 4.2.1.59). Catalysed by 3-hydroxyacyl-[acyl-carrier protein] dehydratase / trans-2-decenoyl-[acyl-carrier protein] isomerase: fabA; 3-hydroxyacyl-[acyl-carrier-protein] dehydratase: fabZ.
trans-2,3-Dehydroacyl-[acyl-carrier protein] <=> Acyl-[acyl-carrier protein]. Acyl-[acyl-carrier protein] + NAD+ <=> trans-2,3-Dehydroacyl-[acyl-carrier protein] + NADH + H+ (R01403, EC 1.3.1.9). Catalysed by enoyl-[acyl-carrier protein] reductase I: fabI2, fabI1.
trans-2,3-Dehydroacyl-[acyl-carrier protein] <=> Acyl-[acyl-carrier protein]. Acyl-[acyl-carrier protein] + NADP+ <=> trans-2,3-Dehydroacyl-[acyl-carrier protein] + NADPH + H+ (R01404, EC 1.3.1.10). Catalysed by enoyl-[acyl-carrier protein] reductase I: fabI2, fabI1.
Hexadecanoyl-[acp] + Malonyl-[acyl-carrier protein] => 3-Oxostearoyl-[acp]. Hexadecanoyl-[acp] + Malonyl-[acyl-carrier protein] <=> 3-Oxostearoyl-[acp] + Acyl-carrier protein + CO2 (R07762, EC 2.3.1.179, 2.3.1.41). Catalysed by 3-oxoacyl-[acyl-carrier-protein] synthase I: fabB; 3-oxoacyl-[acyl-carrier-protein] synthase II: fabF2.
3-Oxostearoyl-[acp] <=> (3R)-3-Hydroxyoctadecanoyl-[acyl-carrier protein]. 3-Oxostearoyl-[acp] + NADPH + H+ <=> (3R)-3-Hydroxyoctadecanoyl-[acyl-carrier protein] + NADP+ (R07763, EC 1.1.1.100). Catalysed by 3-oxoacyl-[acyl-carrier protein] reductase: PhaeoP97_00084, PhaeoP97_01037, fabG.
(3R)-3-Hydroxyoctadecanoyl-[acyl-carrier protein] <=> (2E)-Octadecenoyl-[acp]. (3R)-3-Hydroxyoctadecanoyl-[acyl-carrier protein] <=> (2E)-Octadecenoyl-[acp] + H2O (R07764, EC 2.3.1.-, 4.2.1.-). Catalysed by 3-hydroxyacyl-[acyl-carrier-protein] dehydratase: fabZ.
(2E)-Octadecenoyl-[acp] <=> Octadecanoyl-[acyl-carrier protein]. (2E)-Octadecenoyl-[acp] + NADH + H+ <=> Octadecanoyl-[acyl-carrier protein] + NAD+ (R07765, EC 1.3.1.9). Catalysed by enoyl-[acyl-carrier protein] reductase I: fabI2, fabI1.
trans-Dec-2-enoyl-[acp] <=> cis-Dec-3-enoyl-[acp] (R07639, EC 5.3.3.14). Catalysed by 3-hydroxyacyl-[acyl-carrier protein] dehydratase / trans-2-decenoyl-[acyl-carrier protein] isomerase: fabA.
Long-chain fatty acid => Long-chain acyl-CoA. ATP + Long-chain fatty acid + CoA <=> AMP + Diphosphate + Long-chain acyl-CoA (R00390, EC 6.2.1.3). Catalysed by long-chain-fatty-acid---CoA ligase: PhaeoP97_00205, PhaeoP97_02940, PhaeoP97_03171.

[Other genes on the map]
PhaeoP97_01372: phosphopantetheine binding protein [K02078]
PhaeoP97_01608: putative acyl carrier protein [K02078]
acpP (PhaeoP97_01804): acyl carrier protein AcpP [K02078]

[Compounds on the reference map, across all species]
Acetyl-CoA; Malonyl-CoA; Palmitoyl-CoA; Acyl-[acyl-carrier protein]; Acyl-carrier protein; Hexadecanoic acid; Malonate; Long-chain fatty acid; 3-Oxoacyl-[acyl-carrier protein]; trans-2,3-Dehydroacyl-[acyl-carrier protein]; (9Z)-Octadecenoic acid; Oleoyl-[acyl-carrier protein]; Malonyl-[acyl-carrier protein]; (3R)-3-Hydroxyacyl-[acyl-carrier protein]; Octadecanoic acid; Decanoic acid; Dodecanoic acid; Long-chain acyl-CoA; Acetyl-[acyl-carrier protein]; Octadecanoyl-[acyl-carrier protein]; cis-Dec-3-enoyl-[acp]; But-2-enoyl-[acyl-carrier protein]; (3R)-3-Hydroxybutanoyl-[acyl-carrier protein]; (3R)-3-Hydroxydecanoyl-[acyl-carrier protein]; (3R)-3-Hydroxyoctanoyl-[acyl-carrier protein]; (3R)-3-Hydroxypalmitoyl-[acyl-carrier protein]; (3R)-3-Hydroxytetradecanoyl-[acyl-carrier protein]; Dodecanoyl-[acyl-carrier protein]; Acetoacetyl-[acp]; Butyryl-[acp]; 3-Oxohexanoyl-[acp]; (3R)-3-Hydroxyhexanoyl-[acyl-carrier protein]; trans-Hex-2-enoyl-[acp]; Hexanoyl-[acp]; 3-Oxooctanoyl-[acp]; trans-Oct-2-enoyl-[acp]; Octanoyl-[acp]; 3-Oxodecanoyl-[acp]; trans-Dec-2-enoyl-[acp]; Decanoyl-[acp]; 3-Oxododecanoyl-[acp]; (3R)-3-Hydroxydodecanoyl-[acyl-carrier protein]; trans-Dodec-2-enoyl-[acp]; 3-Oxotetradecanoyl-[acp]; trans-Tetradec-2-enoyl-[acp]; Tetradecanoyl-[acp]; 3-Oxohexadecanoyl-[acp]; trans-Hexadec-2-enoyl-[acp]; Hexadecanoyl-[acp]; Octanoic acid; Tetradecanoic acid; (9Z)-Hexadecenoic acid; 3-Oxostearoyl-[acp]; (3R)-3-Hydroxyoctadecanoyl-[acyl-carrier protein]; (2E)-Octadecenoyl-[acp]; Hexadecenoyl-[acyl-carrier protein]; Long-chain acyl-[acyl-carrier protein]; n-7 Unsaturated acyl-[acyl-carrier protein]

[Modules complete in this genome]
beta-Oxidation, acyl-CoA synthesis (M00086)
Fatty acid biosynthesis, initiation (M00082)
Fatty acid biosynthesis, elongation (M00083)

[Related pathways]
Citrate cycle (TCA cycle); Fatty acid degradation; beta-Alanine metabolism; Glycerolipid metabolism; Glycerophospholipid metabolism; Pyruvate metabolism; Lipoic acid metabolism
